# Protein export - Paenibacillus odorifer
KEGG pathway pod03060
Organism: Paenibacillus odorifer (Prokaryotes > Bacteria > Bacilli > Paenibacillus)
Derived from the reference map by orthology, which does not show that the pathway is active here.
Class: Genetic Information Processing > Folding, sorting and degradation

[Genes]
* PODO_27710: preprotein translocase subunit SecY [K03076]
* PODO_27890: preprotein translocase subunit SecE [K03073]
* PODO_00950: preprotein translocase subunit SecG [K03075]
* PODO_24165: hypothetical protein [K03072]
* PODO_24195: preprotein translocase subunit YajC [K03210]
* PODO_30585: membrane protein [K03217]
* secA (PODO_28450): preprotein translocase subunit SecA [K03070; EC 7.4.2.8]
* PODO_18635: signal recognition particle [K03106; EC 3.6.5.4]
* PODO_13460: cell division protein FtsY [K03110]
* PODO_05000: translocase [K03116]
* PODO_05005: preprotein translocase subunit TatC [K03118]
* PODO_03045: signal peptidase I [K03100; EC 3.4.21.89]
* PODO_18585: signal peptidase I [K03100; EC 3.4.21.89]
* PODO_11245: signal peptidase [K03100; EC 3.4.21.89]
* PODO_23220: signal peptidase II [K03101; EC 3.4.23.36]
* PODO_01915: signal peptidase [K13280; EC 3.4.21.89]
